FAD biosynthesis in Methanocella conradii HZ254

Class: Cofactor biosynthesis. Proteins placed by automatic annotation (unreviewed entries).

Sub-pathway: FAD from FMN
Step 1 of 1: FAD synthase (EC 2.7.7.2). Genes: ribL (Mtc_2361, H8I500)
  FMN + ATP + H(+) = FAD + diphosphate [RHEA:17237]
